Organism: Chara braunii
Source: MapMan bin assignment (PLAZA 5.0)

Helicase activities (8):
CBR_g50319, CBR_g24329, CBR_g38192, CBR_g46668, CBR_g1094, CBR_g6734, CBR_g70690, CBR_g19743

Factor (1):
CBR_g48670

Intron-Lariat (ILS) complex (3):
CBR_g10914, CBR_g50354, CBR_g46838

MapMan bin: RNA processing > pre-mRNA splicing > spliceosome assembly and disassembly
Identifier: 16.2.7
Parent bin: RNA processing > pre-mRNA splicing
Child terms with annotated genes: RNA processing > pre-mRNA splicing > spliceosome assembly and disassembly > RNA helicase activities (8); RNA processing > pre-mRNA splicing > spliceosome assembly and disassembly > assembly factor (GEMIN2) (1); RNA processing > pre-mRNA splicing > spliceosome assembly and disassembly > Intron-Lariat Spliceosome (ILS) complex (3)
